S-adenosyl-L-methionine biosynthesis in Mobiluncus mulieris ATCC 35239

Class: Amino-acid biosynthesis. Proteins placed by automatic annotation (unreviewed entries).

Sub-pathway: S-adenosyl-L-methionine from L-methionine
Step 1 of 1: methionine adenosyltransferase (EC 2.5.1.6). Genes: metK (HMPREF0580_1514, E0QRJ9)
  L-methionine + ATP + H2O = S-adenosyl-L-methionine + phosphate + diphosphate [RHEA:21080]

Not placed at a step:
Other members. Genes: metK (HMPREF0580_0158, E0QMP4)
